Organism: Albidovulum aquaemixtae. Proteins placed by automatic annotation (unreviewed entries).

Other members. Genes: cysG (DEA8626_02903, A0A2R8BKA2), sumT (DEA8626_02858, A0A2R8BKB4)

Pathway: siroheme biosynthesis (porphyrin-containing compound metabolism) in Albidovulum aquaemixtae.
